# Cytoskeleton organisation > nuclear dynamics > nuclear shape determination

Organism: Chara braunii
Source: MapMan bin assignment (PLAZA 5.0)

Cytoskeleton organisation > nuclear dynamics > nuclear shape determination > lamin-like protein (CRWN) (1):
CBR_g27897

Cytoskeleton organisation > nuclear dynamics > nuclear shape determination > regulatory factor (SUN3/4/5) (1):
CBR_g49418

Identifier: 20.4.3
Parent bin: Cytoskeleton organisation > nuclear dynamics
Child terms with annotated genes: Cytoskeleton organisation > nuclear dynamics > nuclear shape determination > lamin-like protein (CRWN) (1); Cytoskeleton organisation > nuclear dynamics > nuclear shape determination > regulatory factor (SUN3/4/5) (1)
